Organism: Blastomonas natatoria. Proteins placed by automatic annotation (unreviewed entries).

Sub-pathway: sirohydrochlorin from precorrin-2
Step 1 of 1: precorrin-2 dehydrogenase (EC 1.3.1.76). Genes: C7451_107169 (A0A2V3VEZ5)
  precorrin-2 + NAD(+) = sirohydrochlorin + NADH + 2 H(+) [RHEA:15613]

Not placed at a step:
Other members. Genes: C7451_1191 (A0A2V3UNX9), C7451_11079 (A0A2V3UVJ9)

Pathway: siroheme biosynthesis (porphyrin-containing compound metabolism) in Blastomonas natatoria.
